Gut microbiome atlas model msp_0201: Propanoate metabolism
Organism: Akkermansia sp. KLE1605 (metagenomic species pangenome msp_0201)
6 reactions.
The model file names no subsystems; reactions are grouped by the subsystem or pathway that their identifiers have in BiGG, VMH, KEGG or MetaCyc, so a group may be only a fragment of its pathway.

- Pyruvate + Malonyl-CoA <=> Acetyl-CoA + Oxaloacetate in the cytosol. Malonyl-CoA:pyruvate carboxyltransferase (EC 2.1.3.1), no gene assigned.
- Lactoyl-CoA <=> H2O + Acrylyl-CoA in the cytosol. Lactoyl-CoA hydro-lyase (EC 4.2.1.54), no gene assigned.
- Propionyl-CoA + Electron-transferring flavoprotein <=> Acrylyl-CoA + Reduced electron-transferring flavoprotein in the cytosol. Propanoyl-CoA:(acceptor) 2,3-oxidoreductase (EC 1.3.99.3), no gene assigned.
- CoA + 2-Oxobutyrate => Formate + Propionyl-CoA in the cytosol. Acetyl-CoA:formate C-acetyltransferase (EC 2.3.1.54), no gene assigned.
- Phosphate + H+ + Propionyl-CoA <=> CoA + Propionyl phosphate in the cytosol. acetyl-CoA:phosphate acetyltransferase (EC 2.3.1.8), no gene assigned.
- CoA + 2-Oxobutyrate + 2 Oxidizedferredoxin <=> CO2 + 2 H+ + Propionyl-CoA + 2 Reducedferredoxin in the cytosol. 2-oxobutanoate:ferredoxin 2-oxidoreductase (CoA-propanoylating) (EC 1.2.7.1, 1.2.7.2), no gene assigned.